Organism: Parasulfuritortus cantonensis. Proteins placed by automatic annotation (unreviewed entries).

Sub-pathway: (S)-tetrahydrodipicolinate from L-aspartate
Step 1 of 4: aspartate kinase (EC 2.7.2.4). Genes: EZJ19_14010 (A0A4R1B5J1)
  L-aspartate + ATP = 4-phospho-L-aspartate + ADP [RHEA:23776]
Step 2 of 4: aspartate-semialdehyde dehydrogenase (EC 1.2.1.11). Genes: asd (EZJ19_02285, A0A4V2NWT2)
  L-aspartate 4-semialdehyde + phosphate + NADP(+) = 4-phospho-L-aspartate + NADPH + H(+) [RHEA:24284]
Step 3 of 4: 4-hydroxy-tetrahydrodipicolinate synthase (EC 4.3.3.7). Genes: dapA (EZJ19_10465, A0A4R1B5P1)
  L-aspartate 4-semialdehyde + pyruvate = (2S,4S)-4-hydroxy-2,3,4,5-tetrahydrodipicolinate + H2O + H(+) [RHEA:34171]
Step 4 of 4: 4-hydroxy-tetrahydrodipicolinate reductase (EC 1.17.1.8). Genes: dapB (EZJ19_08185, A0A4V2NVW2)
  (S)-2,3,4,5-tetrahydrodipicolinate + NAD(+) + H2O = (2S,4S)-4-hydroxy-2,3,4,5-tetrahydrodipicolinate + NADH + H(+) [RHEA:35323]
  (S)-2,3,4,5-tetrahydrodipicolinate + NADP(+) + H2O = (2S,4S)-4-hydroxy-2,3,4,5-tetrahydrodipicolinate + NADPH + H(+) [RHEA:35331]

Sub-pathway: LL-2,6-diaminopimelate from (S)-tetrahydrodipicolinate (succinylase route)
Step 1 of 3: 2,3,4,5-tetrahydropyridine-2,6-dicarboxylate N-succinyltransferase (EC 2.3.1.117). Genes: dapD (EZJ19_10550, A0A4R1B4Y4)
  (S)-2,3,4,5-tetrahydrodipicolinate + succinyl-CoA + H2O = (S)-2-succinylamino-6-oxoheptanedioate + CoA [RHEA:17325]
Step 3 of 3: succinyl-diaminopimelate desuccinylase (EC 3.5.1.18). Genes: dapE (EZJ19_07575, A0A4R1BDJ9)
  N-succinyl-(2S,6S)-2,6-diaminopimelate + H2O = (2S,6S)-2,6-diaminopimelate + succinate [RHEA:22608]

Sub-pathway: DL-2,6-diaminopimelate from LL-2,6-diaminopimelate
Step 1 of 1: diaminopimelate epimerase (EC 5.1.1.7). Genes: dapF (EZJ19_11230, A0A4R1B8A0)
  (2S,6S)-2,6-diaminopimelate = meso-2,6-diaminopimelate [RHEA:15393]

Sub-pathway: L-lysine from DL-2,6-diaminopimelate
Step 1 of 1: diaminopimelate decarboxylase (EC 4.1.1.20). Genes: lysA (EZJ19_13420, A0A4R1B3A3)
  meso-2,6-diaminopimelate + H(+) = L-lysine + CO2 [RHEA:15101]

Pathway: L-lysine biosynthesis via DAP pathway (amino-acid biosynthesis) in Parasulfuritortus cantonensis.
